ABC transporters - Planococcus shixiaomingii
KEGG pathway pshx02010
Organism: Planococcus shixiaomingii (Prokaryotes > Bacteria > Bacilli > Planococcus)
Projected from a reference pathway through KEGG orthologs, so not all of it need apply to this organism.
Only part of this genome's gene assignments is listed here.
Class: Environmental Information Processing > Membrane transport

The ATP-binding cassette (ABC) transporters form one of the largest known protein families, and are widespread in bacteria, archaea, and eukaryotes. They couple ATP hydrolysis to active transport of a wide variety of substrates such as ions, sugars, lipids, sterols, peptides, proteins, and drugs. The structure of a prokaryotic ABC transporter usually consists of three components; typically two integral membrane proteins each having six transmembrane segments, two peripheral proteins that bind and hydrolyze ATP, and a periplasmic (or lipoprotein) substrate-binding protein. Many of the genes for the three components form operons as in fact observed in many bacterial and archaeal genomes. On the other hand, in a typical eukaryotic ABC transporter, the membrane spanning protein and the ATP-binding protein are fused, forming a multi-domain protein with the membrane-spanning domain (MSD) and the nucleotide-binding domain (NBD).

## Interactions and regulation (reference wiring, genes placed by orthology)
* Key: -> activation, -| inhibition, => induced expression, =| repressed expression, --- binding, -+- dissociation, ..> indirect effect, -/- lost interaction, ... state change.
* Orthophosphate is linked to the complex of pstB + pstA + pstC (relation type not given)
* L-Glutamine is linked to QWY21_01970 [glnQ] (relation type not given)
* Orthophosphoric monoester is linked to the complex of phnC + phnE + phnD (relation type not given)
* Teichoic acid is linked to tagH (relation type not given)
* Spermidine/Putrescine is linked to the complex of QWY21_13410 [potA] + QWY21_13415 [potB] (relation type not given)
* Fe3+ is linked to the complex of QWY21_18170 [afuC] + QWY21_18165 [afuB] (relation type not given)
* Molybdate is linked to the complex of QWY21_18100 [modC] + modA (relation type not given)
* L-Cystine is linked to the complex of QWY21_15910 [tcyC] + QWY21_12915 [tcyA] (relation type not given)
* L-Arginine/L-Lysine/L-Histidine is linked to the complex of QWY21_14195 [artP] + QWY21_14200 [artQ] + QWY21_14205 [artR] (relation type not given)
* Maltose/Maltodextrin is linked to ugpC (relation type not given)
* Betaine/Choline/L-Proline is linked to QWY21_02400 [opuA] (relation type not given)
* Galactose oligosaccharide/Cyclomaltodextrin/Maltodextrin is linked to ugpC (relation type not given)
* Melibiose/Raffinose/Isomaltotriose is linked to the complex of ugpC + QWY21_01330 [msmG] (relation type not given)
* Mannitol/D-Sorbitol is linked to ugpC (relation type not given)
* Sucrose/Maltose/alpha,alpha-Trehalose is linked to ugpC (relation type not given)
* Oligopeptide is linked to QWY21_13790 [oppB] (relation type not given)
* Dipeptide is linked to QWY21_15450 [dppD] (relation type not given)
* Nickel(2+) is linked to nikA (relation type not given)
* Cellobiose is linked to ugpC (relation type not given)
* alpha-1,5-L-Arabinobiose/alpha-1,5-L-Arabinotriose/alpha-1,5-L-Arabinotetraose is linked to ugpC (relation type not given)
* Chitobiose is linked to ugpC (relation type not given)
* D-Glucose/D-Mannose is linked to ugpC (relation type not given)
* Adenosine/Inosine/Uridine is linked to QWY21_12530 [nupC] (relation type not given)
* Zinc cation is linked to the complex of QWY21_08405 [znuC] + QWY21_04100 [znuA] (relation type not given)
* D-Xylose is linked to xylF (relation type not given)
* AI-2/D-Ribose/D-Xylose is linked to the complex of gguA/QWY21_04410 [rbsA] + rbsB (relation type not given)
* D-Rhamnose is linked to the complex of QWY21_17290 [rhaP] + rhaS (relation type not given)
* Biotin is linked to the complex of QWY21_11330 [ecfT] + QWY21_00820 [ecfA1] (relation type not given)

## Genes
* QWY21_18170: ABC transporter ATP-binding protein [K02010; EC 7.2.2.7]
* QWY21_18165: iron ABC transporter permease [K02011]
* QWY21_18100: ATP-binding cassette domain-containing protein [K02017; EC 7.3.2.5]
* modA (QWY21_18110): molybdate transport system substrate-binding protein [K02020]
* pstB (QWY21_08470): (GenBank) phosphate ABC transporter ATP-binding protein PstB [K02036; EC 7.3.2.1]
* pstC (QWY21_08460): phosphate transport system permease protein [K02037]
* pstA (QWY21_08465): phosphate transport system permease protein [K02038]
* phnC (QWY21_18280): (GenBank) phosphonate ABC transporter ATP-binding protein [K02041; EC 7.3.2.2]
* phnE (QWY21_18275): phosphonate transport system permease protein [K02042]
* phnD (QWY21_18270): phosphonate transport system substrate-binding protein [K02044]
* QWY21_12915: transporter substrate-binding domain-containing protein [K02424]
* QWY21_02400: betaine/proline/choline family ABC transporter ATP-binding protein [K05847; EC 7.6.2.9]
* rbsD (QWY21_16515): (GenBank) D-ribose pyranase [K06726; EC 5.4.99.62]
* tagH (QWY21_15335): (GenBank) teichoic acids export ABC transporter ATP-binding subunit TagH [K09693; EC 7.5.2.4]
* ftsX (QWY21_13955): cell division transport system permease protein [K09811]
* ftsE (QWY21_13960): cell division transport system ATP-binding protein [K09812]
* QWY21_04100: metal-binding protein ZinT [K09815]
* QWY21_08405: metal ABC transporter ATP-binding protein [K09817; EC 7.2.2.20]
* QWY21_15910: amino acid ABC transporter ATP-binding protein [K10010; EC 7.4.2.1]
* QWY21_01970: amino acid ABC transporter ATP-binding protein [K10038; EC 7.4.2.1]
* ugpC (QWY21_17095): multiple sugar transport system ATP-binding protein [K10112; EC 7.5.2.-]
* ugpC (QWY21_17415): multiple sugar transport system ATP-binding protein [K10112; EC 7.5.2.-]
* QWY21_01330: carbohydrate ABC transporter permease [K10119]
* rbsB (QWY21_16500): ribose ABC transporter substrate-binding protein RbsB [K10439]
* QWY21_04410: sugar ABC transporter ATP-binding protein [K10441; EC 7.5.2.7]
* gguA (QWY21_16510): (GenBank) sugar ABC transporter ATP-binding protein [K10441; EC 7.5.2.7]
* xylF (QWY21_04590): D-xylose transport system substrate-binding protein [K10543]
* chvE (QWY21_04560): putative multiple sugar transport system substrate-binding protein [K10546]
* gguB (QWY21_04570): putative multiple sugar transport system permease protein [K10547]
* gguA (QWY21_04565): putative multiple sugar transport system ATP-binding protein [K10548; EC 7.5.2.-]
* rhaS (QWY21_17280): rhamnose transport system substrate-binding protein [K10559]
* QWY21_17290: ABC transporter permease [K10560]
* QWY21_13415: ABC transporter permease [K11071]
* QWY21_13410: ABC transporter ATP-binding protein [K11072; EC 7.6.2.11]
* QWY21_13790: ABC transporter permease [K15581]
* nikA (QWY21_11305): nickel transport system substrate-binding protein [K15584]
* cydC (QWY21_02265): ATP-binding cassette, subfamily C, bacterial CydC [K16012]
* cydD (QWY21_02260): ATP-binding cassette, subfamily C, bacterial CydD [K16013]
* QWY21_15450: ABC transporter ATP-binding protein [K16202]
* QWY21_11330: energy-coupling factor transporter transmembrane component T [K16785]
* QWY21_00820: energy-coupling factor ABC transporter ATP-binding protein [K16786; EC 7.-.-.-]
* QWY21_02190: ABC transporter ATP-binding protein [K16920]
* QWY21_14200: amino acid ABC transporter permease [K17077]
* QWY21_01255: ABC transporter ATP-binding protein [K18104; EC 7.6.2.2]
* QWY21_03495: ABC transporter ATP-binding protein [K18888]
* QWY21_05835: ABC transporter ATP-binding protein [K18889]
* QWY21_14195: ABC transporter substrate-binding protein [K23059]
* QWY21_14205: amino acid ABC transporter ATP-binding protein [K23060; EC 7.4.2.1]
* QWY21_12530: ABC transporter permease [K23536]
